# Mucin type O-glycan biosynthesis - Xiphophorus hellerii (green swordtail)
KEGG pathway xhe00512
Organism: Xiphophorus hellerii (green swordtail) (Eukaryotes > Animals > Fishes > other Teleostei)
Derived from the reference map by orthology, which does not show that the pathway is active here.
Class: Metabolism > Glycan biosynthesis and metabolism

O-glycans are a class of glycans that modify serine or threonine residues of proteins. Biosynthesis of O-glycans starts from the transfer of N-acetylgalactosamine (GalNAc) to serine or threonine. The first GalNAc may be extended with sugars including galactose, N-acetylglucosamine, fucose, or sialic acid, but not mannose, glucose, or xylose. Depending on the sugars added, there are four common O-glycan core structures, cores 1 through 4, and an additional four, cores 5 though 8. Mucins are highly O-glycosylated glycoproteins ubiquitous in mucous secretions on cell surfaces and in body fluids. Mucin O-glycans can be branched, and many sugars or groups of sugars are antigenic. Important modifications of mucin O-glycans include O-acetylation of sialic acid and O-sulfation of galactose and N-acetylglucosamine.

O-glycan biosynthesis, mucin type core (module M00056, partly present)
Step 1: [Protein]-L-serine + UDP-N-acetyl-D-galactosamine => Tn antigen. UDP-N-acetyl-D-galactosamine + [Protein]-L-serine <=> UDP + Tn antigen (R05907, EC 2.4.1.41). Catalysed by polypeptide N-acetylgalactosaminyltransferase: galnt16 (116708432), 116709868, galnt11 (116711897), galnt1 (116717549), galnt2 (116718731), galnt18b (116719075), galnt7 (116720238), galnt3 (116722744), galnt5 (116723166), galnt13 (116723416), 116726606, galnt6 (116726880), 116728259, galnt10 (116728708), galnt9 (116729867), galnt4 (116731318), galnt12 (116731341), galnt14 (116733991), 116736950, 116737590, 116737597, galnt17 (116737680).
Step 2: Tn antigen => Thomsen-Friedenreich antigen. UDP-D-galactose + Tn antigen <=> UDP + Thomsen-Friedenreich antigen (R05908, EC 2.4.1.122). Catalysed by C1GALT1-specific chaperone 1: c1galt1c1 (116714294).
Step 3: Thomsen-Friedenreich antigen => (Gal)1 (GalNAc)1 (GlcNAc)1 (Ser/Thr)1. UDP-N-acetyl-D-glucosamine + Thomsen-Friedenreich antigen <=> UDP + G00025 (R05912, EC 2.4.1.102). Catalysed by beta-1,3-galactosyl-O-glycosyl-glycoprotein beta-1,6-N-acetylglucosaminyltransferase: 116730048; N-acetylglucosaminyltransferase 3, mucin type: gcnt3 (116711912); beta-1,6-N-acetylglucosaminyltransferase 4: gcnt4 (116724942).
Step 4: From the product of step 1: Tn antigen => (GalNAc)1 (GlcNAc)1 (Ser/Thr)1. Reaction R05909. No gene is listed for this step.
Step 5: (GalNAc)1 (GlcNAc)1 (Ser/Thr)1 => (GalNAc)1 (GlcNAc)2 (Ser/Thr)1. UDP-N-acetyl-D-glucosamine + G00028 <=> UDP + G00029 (R05915, EC 2.4.1.148). Catalysed by N-acetylglucosaminyltransferase 3, mucin type: gcnt3.
Step 6: From the product of step 1: Tn antigen => (GalNAc)1 (GlcNAc)1 (Ser/Thr)1. UDP-N-acetyl-D-glucosamine + Tn antigen <=> UDP + G00031 (R05910, EC 2.4.1.102). Catalysed by beta-1,3-galactosyl-O-glycosyl-glycoprotein beta-1,6-N-acetylglucosaminyltransferase: 116730048.

Further reactions
- Tn antigen => Sialyl-Tn antigen. CMP-N-acetylneuraminate + Tn antigen <=> CMP + Sialyl-Tn antigen (R05911, EC 2.4.3.3). Catalysed by alpha-N-acetylgalactosaminide alpha-2,6-sialyltransferase (sialyltransferase 7A): 116727722.
- Thomsen-Friedenreich antigen => Sialyl T antigen. CMP-N-acetylneuraminate + Thomsen-Friedenreich antigen <=> CMP + Sialyl T antigen (R05913, EC 2.4.3.4). Catalysed by beta-galactoside alpha-2,3-sialyltransferase (sialyltransferase 4A): 116731335; beta-galactoside alpha-2,3-sialyltransferase (sialyltransferase 4B): st3gal2 (116731286).
- Sialyl T antigen => (Gal)1 (GalNAc)1 (Neu5Ac)2 (Ser/Thr)1. CMP-N-acetylneuraminate + Sialyl T antigen <=> CMP + G00027 (R05914, EC 2.4.3.3, 2.4.3.7). Catalysed by N-acetylgalactosaminide alpha-2,6-sialyltransferase (sialyltransferase 7C): st6galnac3 (116722236); N-acetylgalactosaminide alpha-2,6-sialyltransferase (sialyltransferase 7D): st6galnac4 (116724412); alpha-N-acetylgalactosaminide alpha-2,6-sialyltransferase (sialyltransferase 7A): 116727722; alpha-N-acetylgalactosaminide alpha-2,6-sialyltransferase (sialyltransferase 7B): st6galnac (116727455).
- Thomsen-Friedenreich antigen => (Gal)1 (GalNAc)1 (Neu5Ac)1 (Ser/Thr)1. CMP-N-acetylneuraminate + Thomsen-Friedenreich antigen <=> CMP + G10794 (R12704, EC 2.4.3.3). Catalysed by alpha-N-acetylgalactosaminide alpha-2,6-sialyltransferase (sialyltransferase 7A): 116727722; alpha-N-acetylgalactosaminide alpha-2,6-sialyltransferase (sialyltransferase 7B): st6galnac.
- Thomsen-Friedenreich antigen => (Gal)1 (GalNAc)1 (GlcNAc)1 (Ser/Thr)1. UDP-N-acetyl-D-glucosamine + Thomsen-Friedenreich antigen <=> UDP + G13153 (R12705). Catalysed by beta-1,3-N-acetylglucosaminyltransferase 3: 116725213.
- (GalNAc)1 (GlcNAc)1 (Ser/Thr)1 => (Gal)1 (GalNAc)1 (GlcNAc)1 (Ser/Thr)1. UDP-D-galactose + G00031 <=> UDP + G00032 (R07628, EC 2.4.1.-). Catalysed by beta-1,4-galactosyltransferase 5: b4galt5 (116728182).
